A KEGG organism pathway
Organism: Dalotia coriaria (greenhouse rove beetle) (Eukaryotes > Animals > Insects > Coleoptera)
Genes are placed on KEGG's reference pathway by orthology. The organism may not use every step.
Only part of this genome's gene assignments is listed here.

## Reaction sequence 1
1. D-Fructose 6-phosphate => D-Glucosamine 6-phosphate. L-Glutamine + D-Fructose 6-phosphate <=> L-Glutamate + D-Glucosamine 6-phosphate (R00768, EC 2.6.1.16). Catalysed by glutamine---fructose-6-phosphate transaminase (isomerizing): 135793675.
2. D-Glucosamine 6-phosphate => N-Acetyl-D-glucosamine 6-phosphate. Acetyl-CoA + D-Glucosamine 6-phosphate <=> CoA + N-Acetyl-D-glucosamine 6-phosphate (R02058, EC 2.3.1.4). Catalysed by glucosamine-phosphate N-acetyltransferase: Gnpnat (135799431).
3. N-Acetyl-D-glucosamine 6-phosphate <=> N-Acetyl-alpha-D-glucosamine 1-phosphate (R08193, EC 5.4.2.3). Catalysed by phosphoacetylglucosamine mutase: nst (135804248).
4. N-Acetyl-alpha-D-glucosamine 1-phosphate => UDP-N-acetyl-alpha-D-glucosamine. UTP + N-Acetyl-alpha-D-glucosamine 1-phosphate <=> Diphosphate + UDP-N-acetyl-alpha-D-glucosamine (R00416, EC 2.7.7.23). Catalysed by UDP-N-acetylglucosamine/UDP-N-acetylgalactosamine diphosphorylase: mmy (135797235).

## Reaction sequence 2 (genes listed for only part of it)
1. alpha-D-Glucose => alpha-D-Glucose 6-phosphate. Reaction R01786 or R02189.
2. alpha-D-Glucose 6-phosphate <=> D-Glucose 1-phosphate. D-Glucose 1-phosphate <=> alpha-D-Glucose 6-phosphate (R00959, EC 5.4.2.2). Catalysed by phosphoglucomutase: Pgm1 (135799988).
3. D-Glucose 1-phosphate <=> UDP-glucose. UTP + D-Glucose 1-phosphate <=> Diphosphate + UDP-glucose (R00289, EC 2.7.7.9). Catalysed by UTP--glucose-1-phosphate uridylyltransferase: 135799113, 135801983.

## Reaction sequence 3 (genes listed for only part of it)
1. UDP-glucose => UDP-glucuronate. UDP-glucose + H2O + 2 NAD+ <=> UDP-glucuronate + 2 NADH + 2 H+ (R00286, EC 1.1.1.22). Catalysed by UDPglucose 6-dehydrogenase: 135793295, 135802187.
2. UDP-glucuronate => UDP-D-xylose. UDP-glucuronate <=> UDP-D-xylose + CO2 (R01384, EC 4.1.1.35). Catalysed by UDP-glucuronate decarboxylase: Uxs (135796476).
3. UDP-D-xylose <=> UDP-L-arabinose. Reaction R01473.

## Further reactions
  N-Acetyl-alpha-D-galactosamine 1-phosphate <=> UDP-N-acetyl-D-galactosamine. UTP + N-Acetyl-alpha-D-galactosamine 1-phosphate <=> Diphosphate + UDP-N-acetyl-D-galactosamine (R10183, EC 2.7.7.83). Catalysed by UDP-N-acetylglucosamine/UDP-N-acetylgalactosamine diphosphorylase: mmy.
  N-Acetyl-D-glucosamine => N-Acetyl-D-glucosamine 6-phosphate. ATP + N-Acetyl-D-glucosamine <=> ADP + N-Acetyl-D-glucosamine 6-phosphate (R01201, EC 2.7.1.59). Catalysed by N-acetylglucosamine kinase: Nagk (135804251).
  D-Mannose 1-phosphate <=> GDP-mannose. GTP + D-Mannose 1-phosphate <=> Diphosphate + GDP-mannose (R00885, EC 2.7.7.13). Catalysed by mannose-1-phosphate guanylyltransferase: Gmppb (135797296), Gmppa (135801820).
  alpha-D-Galactose => alpha-D-Galactose 1-phosphate. ATP + alpha-D-Galactose <=> ADP + alpha-D-Galactose 1-phosphate (R01092, EC 2.7.1.6). Catalysed by galactokinase: 135795560.
  UDP-glucose <=> UDP-alpha-D-galactose (R00291, EC 5.1.3.2). Catalysed by UDP-glucose 4-epimerase: Gale (135799222).
  D-Glucosamine 6-phosphate => D-Fructose 6-phosphate. D-Glucosamine 6-phosphate + H2O <=> D-Fructose 6-phosphate + Ammonia (R00765, EC 3.5.99.6). Catalysed by glucosamine-6-phosphate deaminase: Oscillin (135792569).
  UDP-N-acetyl-alpha-D-glucosamine => Chitin. UDP-N-acetyl-alpha-D-glucosamine + Chitin <=> UDP + Chitin (R02335, EC 2.4.1.16). Catalysed by chitin synthase: kkv (135796335), 135802106.
  Chitin => N-Acetyl-D-glucosamine. Chitin + H2O <=> N-Acetyl-D-glucosamine + Chitin (R01206, EC 3.2.1.14). Catalysed by chitinase: Cht7 (135790905).
  Chitin => Chitobiose. Chitin + H2O <=> Chitobiose + Chitin (R02334, EC 3.2.1.14). Catalysed by chitinase: Cht7.

This pathway is Amino sugar and nucleotide sugar metabolism - Dalotia coriaria (greenhouse rove beetle).
KEGG pathway dcor00520
Class: Metabolism > Glycan biosynthesis and metabolism

## Modules complete in this genome
  UDP-GlcNAc biosynthesis, eukaryotes, Fru-6P => UDP-GlcNAc (M00892)
  UDP-GlcNAc biosynthesis, GlcNAc => UDP-GlcNAc (M01003)
